Organism: Lysobacter daejeonensis GH1-9. Proteins placed by automatic annotation (unreviewed entries).

Member: phosphogluconate dehydratase (EC 4.2.1.12). Genes: edd (N800_07620, A0A0A0EW99)
  6-phospho-D-gluconate = 2-dehydro-3-deoxy-6-phospho-D-gluconate + H2O [RHEA:17277]

Pathway: Entner-Doudoroff pathway (carbohydrate metabolism) in Lysobacter daejeonensis GH1-9.
